EMBL GEMs Conchiformibius kuhniae DSM 17694: Aromatic Compound degradation
Organism: Conchiformibius kuhniae DSM 17694
7 reactions.
The model file names no subsystems; reactions are grouped by the subsystem or pathway that their identifiers have in BiGG, VMH, KEGG or MetaCyc, so a group may be only a fragment of its pathway.

- FADH2 + E-Phenylitaconyl-CoA => FAD + Benzylsuccinyl-CoA in the cytosol. Benzylsuccinyl-CoA dehydrogenase, no gene assigned.
- Succinyl-CoA + Benzylsuccinate <=> Succinate + Benzylsuccinyl-CoA in the cytosol. Benzylsuccinate CoA-transferase (EC 2.8.3.15), no gene assigned.
- 4 H+ + Succinyl-CoA + Benzoate <=> Succinate + Benzoyl-CoA in the cytosol. Succinyl:benzoate CoA transferase, no gene assigned.
- CoA + 4 H+ + O-Succinylbenzoyl-CoA <=> Succinyl-CoA + Benzoyl-CoA in the cytosol. Benzoylsuccinyl-CoA thiolase, no gene assigned.
- Fumarate + Toluene <=> Benzylsuccinate in the cytosol. Benzylsuccinate synthase (EC 4.1.99.11), no gene assigned.
- H2O + E-Phenylitaconyl-CoA <=> (Hydroxymethylphenyl)succinyl-CoA in the cytosol. Phenylitaconyl-CoA hydratase (EC 4.2.1.-), no gene assigned.
- NAD+ + (Hydroxymethylphenyl)succinyl-CoA <=> H+ + NADH + O-Succinylbenzoyl-CoA in the cytosol. 2-[hydroxy(phenyl)methyl]-succinyl-CoA dehydrogenase, no gene assigned.